Propanoate degradation in Microbacterium oleivorans

Class: Organic acid metabolism. Proteins placed by automatic annotation (unreviewed entries).

Member: aconitate hydratase (EC 4.2.1.3). Genes: acn (BW34_00313, A0A031FYS2)
  citrate = D-threo-isocitrate [RHEA:10336]
Member: methylisocitrate lyase (EC 4.1.3.30). Genes: prpB (BW34_00787, A0A031G054)
  (2S,3R)-3-hydroxybutane-1,2,3-tricarboxylate = pyruvate + succinate [RHEA:16809]
Member: 3-isopropylmalate dehydratase (EC 4.2.1.33). Genes: leuC (BW34_00526, A0A031FZ86)
  (2R,3S)-3-isopropylmalate = (2S)-2-isopropylmalate [RHEA:32287]
